MapMan bin: Chromatin organisation > post-translational histone modification > histone methylation > lysine methylation > class-I histone methyltransferase activities > PRC2 histone methylation complex > associated protein factors
Species: Zea mays
Database: MapMan bin assignment (MapMan store resource 537)
Identifier: 12.3.1.1.2.1.2
Parent bin: Chromatin organisation > post-translational histone modification > histone methylation > lysine methylation > class-I histone methyltransferase activities > PRC2 histone methylation complex
Child terms with annotated genes: Chromatin organisation > post-translational histone modification > histone methylation > lysine methylation > class-I histone methyltransferase activities > PRC2 histone methylation complex > associated protein factors > PRC2-recruiting factor (TRB) (4); Chromatin organisation > post-translational histone modification > histone methylation > lysine methylation > class-I histone methyltransferase activities > PRC2 histone methylation complex > associated protein factors > PRC2-VRN-interacting factor (VIN3/VEL) (6); Chromatin organisation > post-translational histone modification > histone methylation > lysine methylation > class-I histone methyltransferase activities > PRC2 histone methylation complex > associated protein factors > chromatin-silencing modulator (BLI) (2); Chromatin organisation > post-translational histone modification > histone methylation > lysine methylation > class-I histone methyltransferase activities > PRC2 histone methylation complex > associated protein factors > chromatin-silencing modulator (ALP1) (1); Chromatin organisation > post-translational histone modification > histone methylation > lysine methylation > class-I histone methyltransferase activities > PRC2 histone methylation complex > associated protein factors > chromatin-silencing modulator (ALP2) (1); Chromatin organisation > post-translational histone modification > histone methylation > lysine methylation > class-I histone methyltransferase activities > PRC2 histone methylation complex > associated protein factors > histone H3 methylation reader (PWO) (6); Chromatin organisation > post-translational histone modification > histone methylation > lysine methylation > class-I histone methyltransferase activities > PRC2 histone methylation complex > associated protein factors > histone H3 demethylase (ICU11/CP) (2)

Chromatin organisation > post-translational histone modification > histone methylation > lysine methylation > class-I histone methyltransferase activities > PRC2 histone methylation complex > associated protein factors > PRC2-recruiting factor (TRB) (4):
LOC100273130, LOC100274000, LOC542124, LOC542683

Chromatin organisation > post-translational histone modification > histone methylation > lysine methylation > class-I histone methyltransferase activities > PRC2 histone methylation complex > associated protein factors > PRC2-VRN-interacting factor (VIN3/VEL) (6):
- LOC100193423 (VIN3-like protein 2)
- LOC100274676 (uncharacterized LOC100274676)
- LOC100280056 (VIN3-like protein 1)
- LOC100502265 (uncharacterized LOC100502265)
- LOC103650592 (VIN3-like protein 1)
- LOC103652991 (VIN3-like protein 2)

Chromatin organisation > post-translational histone modification > histone methylation > lysine methylation > class-I histone methyltransferase activities > PRC2 histone methylation complex > associated protein factors > chromatin-silencing modulator (BLI) (2):
- LOC103636371 (protein BLISTER)
- LOC103650859 (protein BLISTER)

Chromatin organisation > post-translational histone modification > histone methylation > lysine methylation > class-I histone methyltransferase activities > PRC2 histone methylation complex > associated protein factors > chromatin-silencing modulator (ALP1) (1):
LOC100273615

Chromatin organisation > post-translational histone modification > histone methylation > lysine methylation > class-I histone methyltransferase activities > PRC2 histone methylation complex > associated protein factors > chromatin-silencing modulator (ALP2) (1):
LOC100284830

Chromatin organisation > post-translational histone modification > histone methylation > lysine methylation > class-I histone methyltransferase activities > PRC2 histone methylation complex > associated protein factors > histone H3 methylation reader (PWO) (6):
- LOC100216954 (uncharacterized LOC100216954)
- LOC103627591 (Tudor/PWWP/MBT superfamily protein)
- LOC103635437 (Tudor/PWWP/MBT superfamily protein)
- LOC103637334 (uncharacterized protein At1g51745)
- LOC103652628 (uncharacterized LOC103652628)
- LOC103653960 (uncharacterized protein At1g51745)

Chromatin organisation > post-translational histone modification > histone methylation > lysine methylation > class-I histone methyltransferase activities > PRC2 histone methylation complex > associated protein factors > histone H3 demethylase (ICU11/CP) (2):
LOC100193023, Zm00001d040934
